One subsystem of EMBL GEMs Streptomyces radiopugnans CGMCC 4 3519, a genome-scale metabolic model of Streptomyces radiopugnans CGMCC 4 3519: 80 reactions and 78 genes.
The model file names no subsystems; reactions are grouped by the subsystem or pathway that their identifiers have in BiGG, VMH, KEGG or MetaCyc, so a group may be only a fragment of its pathway.

1. 2  hydroxymethyl phenol transport inout via proton symport
   H+ [extracellular space] + 2 Hydroxymethyl phenol [extracellular space] <-> H+ [cytosol] + 2 Hydroxymethyl phenol [cytosol]

2. 2 Phosphoglycolate transport inout via proton symport
   H+ [extracellular space] + 2-Phosphoglycolate [extracellular space] <-> 2-Phosphoglycolate [cytosol] + H+ [cytosol]

3. 3  AMP transport inout via proton symport
   3'-AMP [extracellular space] + H+ [extracellular space] <-> H+ [cytosol] + 3'-AMP [cytosol]

4. 3  CMP transport in via proton symport
   3'-cmp [extracellular space] + H+ [extracellular space] <-> H+ [cytosol] + 3'-cmp [cytosol]

5. Guanosine 3  phsophate transport inout via proton symport
   3'-GMP [extracellular space] + H+ [extracellular space] <-> H+ [cytosol] + 3'-GMP [cytosol]

6. 3  UMP transport in via proton symport
   3'-UMP [extracellular space] + H+ [extracellular space] <-> H+ [cytosol] + 3'-UMP [cytosol]

7. L arabinitol transport via passive diffusion
   L Arabinitol [extracellular space] <-> L Arabinitol [cytosol]

8. N-Acetyl-D-glucosamine transport via PEP:Pyr PTS
   Phosphoenolpyruvate [cytosol] + N-Acetyl-D-glucosamine [extracellular space] -> N-Acetyl-D-glucosamine 6-phosphate [cytosol] + Pyruvate [cytosol]
   Genes: WP_093654160.1

9. ACYSBMNt
   Acetyl-cystine-bimane [cytosol] <-> Acetyl-cystine-bimane [extracellular space]

10. L-alanine transport via ABC system
   ATP [cytosol] + H2O [cytosol] + L-Alanine [extracellular space] -> ADP [cytosol] + L-Alanine [cytosol] + H+ [cytosol] + Phosphate [cytosol]
   Genes: WP_093655306.1 and WP_093655805.1 and WP_093655807.1 and WP_093658803.1 and WP_093660049.1

11. L-arabinose transport via ABC system, EC 3.6.3.17
   ATP [cytosol] + H2O [cytosol] + L-Arabinose [extracellular space] -> ADP [cytosol] + L-Arabinose [cytosol] + H+ [cytosol] + Phosphate [cytosol]
   Genes: WP_093663422.1 or (WP_093654231.1 and WP_093655679.1 and WP_093663012.1)

12. Arbutin transport via PEPPyr PTS
   Phosphoenolpyruvate [cytosol] + Arbutin [extracellular space] -> Arbutin 6-phosphate [cytosol] + Pyruvate [cytosol]

13. Beta Alanine transport in via proton symport
   Beta-Alanine [extracellular space] + H+ [extracellular space] -> Beta-Alanine [cytosol] + H+ [cytosol]
   Genes: WP_093654426.1

14. BMNt
   Bimane [cytosol] <-> Bimane [extracellular space]

15. R R  butanediol transport
   R R 2 3 Butanediol [cytosol] <-> R R 2 3 Butanediol [extracellular space]

16. Calcium efflux  via ABC system, EC 3.6.3, 3.6.3.8
   ATP [cytosol] + Calcium [cytosol] + H2O [cytosol] -> ADP [cytosol] + H+ [cytosol] + Phosphate [cytosol] + Calcium [extracellular space]
   Genes: WP_093662999.1

17. Cellobiose transport via PEP:Pyr PTS
   Phosphoenolpyruvate [cytosol] + Cellobiose [extracellular space] -> Pyruvate [periplasm] + 6pgg c [cytosol]

18. Citrate transport in via Ni complex
   Citrate [extracellular space] + H+ [extracellular space] + Nickel [extracellular space] -> Citrate [cytosol] + H+ [cytosol] + Nickel [cytosol]

19. Cobalt (Co+2) transport via diffusion (extracellular to cytoplasm)
   Co2+ [cytosol] <-> Co2+ [extracellular space]
   Genes: WP_093661258.1

20. Diacetyl transport out via proton antiport
   H+ [extracellular space] + Diacetyl [cytosol] -> H+ [cytosol] + Diacetyl [extracellular space]

21. D-alanine transport via proton symport
   D-Alanine [extracellular space] + H+ [extracellular space] <-> D-Alanine [cytosol] + H+ [cytosol]
   Genes: WP_093658909.1

22. Iron (II) transport via ABC system
   ATP [cytosol] + H2O [cytosol] + Fe2+ [extracellular space] -> ADP [cytosol] + Fe2+ [cytosol] + H+ [cytosol] + Phosphate [cytosol]
   Genes: WP_093655898.1

23. Iron (III) transport via ABC system, EC 3.6.3.30
   ATP [cytosol] + H2O [cytosol] + Fe3+ [extracellular space] -> ADP [cytosol] + Fe3+ [cytosol] + H+ [cytosol] + Phosphate [cytosol]
   Genes: WP_093655898.1

24. Iron  III  dicitrate transport via ABC system
   ATP [cytosol] + H2O [cytosol] + 2 Citrate [extracellular space] + Fe3+ [extracellular space] -> ADP [cytosol] + 2 Citrate [cytosol] + Fe3+ [cytosol] + H+ [cytosol] + Phosphate [cytosol]
   Genes: WP_093658947.1 and WP_093658949.1 and WP_093659201.1

25. D-fructose transport in via proton symport (periplasm)
   D-Fructose [periplasm] + H+ [periplasm] -> D-Fructose [cytosol] + H+ [cytosol]
   Genes: WP_093662299.1

26. Fumarate reversible transport via symport
   Fumarate [extracellular space] + H+ [extracellular space] <-> Fumarate [cytosol] + H+ [cytosol]
   Genes: WP_093660434.1 or WP_093661850.1

27. L-glutamine transport via ABC system, EC 3.6.3.21
   ATP [cytosol] + H2O [cytosol] + L-Glutamine [extracellular space] -> ADP [cytosol] + L-Glutamine [cytosol] + H+ [cytosol] + Phosphate [cytosol]
   Genes: (WP_093654191.1 and WP_093661413.1 and WP_093662625.1) or (WP_093654189.1 and WP_093662619.1 and WP_093662623.1 and WP_093662625.1)

28. L-glutamate transport via ABC system, EC 3.6.3.21
   ATP [cytosol] + H2O [cytosol] + L-Glutamate [extracellular space] -> ADP [cytosol] + L-Glutamate [cytosol] + H+ [cytosol] + Phosphate [cytosol]
   Genes: WP_093654189.1 and WP_093661417.1

29. L glutamate transport via proton symport  reversible
   L-Glutamate [extracellular space] + H+ [extracellular space] <-> L-Glutamate [cytosol] + H+ [cytosol]
   Genes: WP_093660434.1

30. Glucan transport via ATP transporter
   ATP [cytosol] + H2O [cytosol] + Beta-1,3/1,4-glucan (Barley, n=6, Glc beta1->3,4 Glc) [extracellular space] -> ADP [cytosol] + H+ [cytosol] + Phosphate [cytosol] + Beta-1,3/1,4-glucan (Barley, n=6, Glc beta1->3,4 Glc) [cytosol]

31. Glucan transport via ATP transporter
   ATP [cytosol] + H2O [cytosol] + Beta-1,3/1,4-glucan (Barley, n=4, Glc beta1->3,4 Glc) [extracellular space] -> ADP [cytosol] + H+ [cytosol] + Phosphate [cytosol] + Beta-1,3/1,4-glucan (Barley, n=4, Glc beta1->3,4 Glc) [cytosol]

32. Na+/glutamate symport
   L-Glutamate [extracellular space] + Sodium [extracellular space] -> L-Glutamate [cytosol] + Sodium [cytosol]
   Genes: WP_093660434.1

33. Glycine betaine transport via ABC system
   ATP [cytosol] + H2O [cytosol] + Glycine betaine [extracellular space] -> ADP [cytosol] + Glycine betaine [cytosol] + H+ [cytosol] + Phosphate [cytosol]
   Genes: WP_093661539.1 and WP_093661541.1 and WP_093661543.1

34. Glycine betaine transport via proton symport, reversible
   Glycine betaine [extracellular space] + H+ [extracellular space] <-> Glycine betaine [cytosol] + H+ [cytosol]
   Genes: WP_093660053.1

35. Sn-Glycerol 3-phosphate transport via ABC system, EC 3.6.3.20
   ATP [cytosol] + H2O [cytosol] + Glycerol 3-phosphate [extracellular space] -> ADP [cytosol] + Glycerol 3-phosphate [cytosol] + H+ [cytosol] + Phosphate [cytosol]
   Genes: (WP_093656630.1 and WP_093656854.1 and WP_093663152.1) or (WP_093654666.1 and WP_093656630.1 and WP_093658847.1 and WP_093661383.1)

36. Glycerol transport via uniport (facilitated diffusion)
   Glycerol [extracellular space] -> Glycerol [cytosol]
   Genes: WP_093659258.1

37. Hexanesulfonate transport via ABC system
   ATP [cytosol] + H2O [cytosol] + Hexanesulfonate [extracellular space] -> ADP [cytosol] + H+ [cytosol] + Phosphate [cytosol] + Hexanesulfonate [cytosol]

38. L histidine reversible transport via proton symport
   H+ [extracellular space] + L-Histidine [extracellular space] <-> H+ [cytosol] + L-Histidine [cytosol]
   Genes: WP_093659213.1

39. Hydroquinone transport inout via proton symport
   H+ [extracellular space] + Hydroquinone [extracellular space] <-> H+ [cytosol] + Hydroquinone [cytosol]

40. L-isoleucine transport via ABC system
   ATP [cytosol] + H2O [cytosol] + L-Isoleucine [extracellular space] -> ADP [cytosol] + H+ [cytosol] + L-Isoleucine [cytosol] + Phosphate [cytosol]
   Genes: WP_093655306.1 and WP_093655805.1 and WP_093655807.1 and WP_093658803.1 and WP_093660049.1

41. Inositol transport in via proton symport
   H+ [extracellular space] + Myo-Inositol [extracellular space] <-> H+ [cytosol] + Myo-Inositol [cytosol]

42. Lactose transport via ABC system (import)
   ATP [cytosol] + H2O [cytosol] + Lactose [extracellular space] -> ADP [cytosol] + H+ [cytosol] + Lactose [cytosol] + Phosphate [cytosol]
   Genes: WP_093662488.1 and WP_093662490.1 and WP_093662492.1

43. L-leucine transport via ABC system
   ATP [cytosol] + H2O [cytosol] + L-Leucine [extracellular space] -> ADP [cytosol] + H+ [cytosol] + L-Leucine [cytosol] + Phosphate [cytosol]
   Genes: (WP_093655304.1 and WP_093655306.1 and WP_093655805.1 and WP_093655807.1 and WP_093660049.1) or (WP_093655306.1 and WP_093655805.1 and WP_093655807.1 and WP_093658803.1 and WP_093660049.1)

44. L LACt3
   L-Lactate [cytosol] + H+ [extracellular space] -> H+ [cytosol] + L-Lactate [extracellular space]
   Genes: WP_093654958.1

45. Laminoribiose transport via ABC-transporter
   ATP [cytosol] + H2O [cytosol] + Laminaribiose [extracellular space] -> ADP [cytosol] + H+ [cytosol] + Phosphate [cytosol] + Laminaribiose [cytosol]

46. L lysine transport out via proton antiport reversible
   L-Lysine [cytosol] + H+ [extracellular space] -> H+ [cytosol] + L-Lysine [extracellular space]
   Genes: WP_093658929.1

47. L malate reversible transport via proton symport
   H+ [extracellular space] + L-Malate [extracellular space] <-> H+ [cytosol] + L-Malate [cytosol]
   Genes: WP_093660434.1 or WP_093661850.1

48. Maltose transport via ABC system, EC 3.6.3.19
   ATP [cytosol] + H2O [cytosol] + Maltose [extracellular space] -> ADP [cytosol] + H+ [cytosol] + Maltose [cytosol] + Phosphate [cytosol]
   Genes: (WP_093654601.1 and WP_093655006.1 and WP_093661453.1) or (WP_093656592.1 and WP_093656594.1 and WP_093661453.1)

49. MALTHPabc
   ATP [cytosol] + H2O [cytosol] + Maltoheptaose [extracellular space] -> ADP [cytosol] + H+ [cytosol] + Maltoheptaose [cytosol] + Phosphate [cytosol]

50. Mannotetraose transport via ABC transporter
   ATP [cytosol] + H2O [cytosol] + Mannotetraose [extracellular space] -> ADP [cytosol] + H+ [cytosol] + Phosphate [cytosol] + Mannotetraose [cytosol]

51. L-methionine transport via ABC system
   ATP [cytosol] + H2O [cytosol] + L-Methionine [extracellular space] -> ADP [cytosol] + H+ [cytosol] + L-Methionine [cytosol] + Phosphate [cytosol]
   Genes: (WP_093654086.1 and WP_093662454.1 and WP_093662597.1) or (WP_093662452.1 and WP_093662454.1 and WP_093662597.1)

52. Magnesium transport in/out via permease (no H+)
   Magnesium [extracellular space] -> Magnesium [cytosol]
   Genes: WP_093661254.1 or WP_093661258.1 or WP_093663457.1

53. Manganese transport in via proton symport
   H+ [extracellular space] + Mn2+ [extracellular space] -> H+ [cytosol] + Mn2+ [cytosol]
   Genes: WP_093661097.1

54. Sodium proton antiporter (H:NA is 2)
   Sodium [cytosol] + 2 H+ [extracellular space] -> 2 H+ [cytosol] + Sodium [extracellular space]
   Genes: WP_093654304.1

55. O-antigen unit (O5) translocase
   H+ [periplasm] + Undecaprenyl diphosphate galactose-rhamnose-mannose-abequose-acetyl [cytosol] -> H+ [cytosol] + Undecaprenyl diphosphate galactose-rhamnose-mannose-abequose-acetyl [periplasm]

56. O-antigen unit (O5) translocase
   Undecaprenyl diphosphate galactose-rhamnose-mannose-abequose-acetyl [periplasm] -> Undecaprenyl diphosphate galactose-rhamnose-mannose-abequose-acetyl [extracellular space]

57. Pdima translocase
   Phthiocerol dimycocerosate A (Mtb) [cytosol] -> Phthiocerol dimycocerosate A (Mtb) [extracellular space]

58. Phosphate transport via ABC system, EC 3.6.3.27
   ATP [cytosol] + H2O [cytosol] + Phosphate [extracellular space] -> ADP [cytosol] + H+ [cytosol] + 2 Phosphate [cytosol]
   Genes: WP_093658668.1

59. Raffinose transport in via proton symport
   H+ [extracellular space] + Raffinose [extracellular space] -> H+ [cytosol] + Raffinose [cytosol]

60. L-rhamnose transport (ATP-dependent)
   ATP [cytosol] + H2O [cytosol] + L-Rhamnose [extracellular space] -> ADP [cytosol] + H+ [cytosol] + Phosphate [cytosol] + L-Rhamnose [cytosol]

61. Sulfate transport in via proton symport
   H+ [extracellular space] + Sulfate [extracellular space] -> H+ [cytosol] + Sulfate [cytosol]
   Genes: WP_093659438.1

62. Thymine transport inout via proton symport
   H+ [extracellular space] + Thymine [extracellular space] <-> H+ [cytosol] + Thymine [cytosol]

63. L threonine reversible transport via proton symport
   H+ [extracellular space] + L-Threonine [extracellular space] <-> H+ [cytosol] + L-Threonine [cytosol]
   Genes: WP_093657644.1

64. Uracil transport in via proton symport
   H+ [extracellular space] + Uracil [extracellular space] -> H+ [cytosol] + Uracil [cytosol]
   Genes: WP_093656628.1

65. Urate permease
   H+ [extracellular space] + Urate [extracellular space] <-> H+ [cytosol] + Urate [cytosol]

66. L-valine transport via ABC system
   ATP [cytosol] + H2O [cytosol] + L-Valine [extracellular space] -> ADP [cytosol] + H+ [cytosol] + Phosphate [cytosol] + L-Valine [cytosol]
   Genes: WP_093655306.1 and WP_093655805.1 and WP_093655807.1 and WP_093658803.1 and WP_093660049.1

67. Xylotriose ABC transport
   ATP [cytosol] + H2O [cytosol] + Xylotriose [extracellular space] -> ADP [cytosol] + H+ [cytosol] + Phosphate [cytosol] + Xylotriose [cytosol]

68. D-xylose transport via ABC system
   ATP [cytosol] + H2O [cytosol] + D-Xylose [extracellular space] -> ADP [cytosol] + H+ [cytosol] + Phosphate [cytosol] + D-Xylose [cytosol]
   Genes: (WP_093654674.1 and WP_093655681.1 and WP_093660232.1) or (WP_093656131.1 and WP_093656133.1 and WP_093663343.1)

69. Oligo-xylan ABC transport
   ATP [cytosol] + H2O [cytosol] + Xylan (4 backbone units, 1 glcur side chain) [extracellular space] -> ADP [cytosol] + H+ [cytosol] + Phosphate [cytosol] + Xylan (4 backbone units, 1 glcur side chain) [cytosol]

70. Xylobiose ABC transport
   ATP [cytosol] + H2O [cytosol] + Xylobiose [extracellular space] -> ADP [cytosol] + H+ [cytosol] + Phosphate [cytosol] + Xylobiose [cytosol]

71. D-xylose transport in via proton symport
   H+ [extracellular space] + D-Xylose [extracellular space] -> H+ [cytosol] + D-Xylose [cytosol]
   Genes: WP_093658172.1

72. Cadminum transport out via antiport
   Cadmium [cytosol] + H+ [extracellular space] + Potassium [extracellular space] -> H+ [cytosol] + Potassium [cytosol] + Cadmium [extracellular space]
   Genes: WP_093656077.1

73. NAKtr
   Potassium [cytosol] + Sodium [extracellular space] -> Sodium [cytosol] + Potassium [extracellular space]
   Genes: WP_093654649.1

74. Potassium transport via uniport (facilitated diffusion)
   Potassium [extracellular space] -> Potassium [cytosol]
   Genes: WP_093654734.1

75. Zinc transport out via antiport
   Zinc [cytosol] + H+ [extracellular space] + Potassium [extracellular space] -> H+ [cytosol] + Potassium [cytosol] + Zinc [extracellular space]
   Genes: WP_093656077.1

76. Citrate transport in via Zn complex
   Citrate [extracellular space] + H+ [extracellular space] + Zinc [extracellular space] -> Citrate [cytosol] + H+ [cytosol] + Zinc [cytosol]

77. Copper transport via ABC system, EC 3.6.3.4
   ATP [cytosol] + H2O [cytosol] + Cu2+ [extracellular space] -> ADP [cytosol] + Cu2+ [cytosol] + H+ [cytosol] + Phosphate [cytosol]
   Genes: WP_093663395.1

78. Copper export via ATPase, EC 3.6.3.4
   ATP [cytosol] + Cu2+ [cytosol] + H2O [cytosol] -> ADP [cytosol] + H+ [cytosol] + Phosphate [cytosol] + Cu2+ [extracellular space]
   Genes: WP_093654298.1 or WP_093657248.1 or WP_093663395.1

79. D-ribose transport via ABC system, EC 3.6.3.17
   ATP [cytosol] + H2O [cytosol] + D-Ribose [extracellular space] -> ADP [cytosol] + H+ [cytosol] + Phosphate [cytosol] + D-Ribose [cytosol]
   Genes: WP_093656127.1 and WP_093656133.1 and WP_093656157.1 and WP_093663343.1

80. D ribose transport out via ABC system
   ATP [cytosol] + H2O [cytosol] + D-Ribose [cytosol] -> ADP [cytosol] + H+ [cytosol] + Phosphate [cytosol] + D-Ribose [extracellular space]
   Genes: WP_093656127.1 and WP_093656133.1 and WP_093656157.1 and WP_093663343.1

Genes: WP_093654160.1, WP_093655306.1, WP_093655805.1, WP_093655807.1, WP_093658803.1, WP_093660049.1, WP_093663422.1, WP_093654231.1, WP_093655679.1, WP_093663012.1, WP_093654426.1, WP_093662999.1, WP_093656077.1, WP_093661258.1, WP_093663395.1, WP_093654298.1, WP_093657248.1, WP_093658909.1, WP_093655898.1, WP_093658947.1, WP_093658949.1, WP_093659201.1, WP_093662299.1, WP_093660434.1, WP_093661850.1, WP_093654191.1, WP_093661413.1, WP_093662625.1, WP_093654189.1, WP_093662619.1, WP_093662623.1, WP_093661417.1, WP_093661539.1, WP_093661541.1, WP_093661543.1, WP_093660053.1, WP_093656630.1, WP_093656854.1, WP_093663152.1, WP_093654666.1, WP_093658847.1, WP_093661383.1, WP_093659258.1, WP_093659213.1, WP_093654734.1, WP_093662488.1, WP_093662490.1, WP_093662492.1, WP_093655304.1, WP_093654958.1, WP_093658929.1, WP_093654601.1, WP_093655006.1, WP_093661453.1, WP_093656592.1, WP_093656594.1, WP_093654086.1, WP_093662454.1, WP_093662597.1, WP_093662452.1, WP_093661254.1, WP_093663457.1, WP_093661097.1, WP_093654649.1, WP_093654304.1, WP_093658668.1, WP_093656127.1, WP_093656133.1, WP_093656157.1, WP_093663343.1, WP_093659438.1, WP_093657644.1, WP_093656628.1, WP_093654674.1, WP_093655681.1, WP_093660232.1, WP_093656131.1, WP_093658172.1

Subsystem: Transport